Valine, leucine and isoleucine degradation - Papilio polytes (common Mormon)
KEGG pathway ppot00280
Organism: Papilio polytes (common Mormon) (Eukaryotes > Animals > Insects > Lepidoptera)
Derived from the reference map by orthology, which does not show that the pathway is active here.
Class: Metabolism > Amino acid metabolism

[Leucine degradation, leucine => acetoacetate + acetyl-CoA (module M00036, partly present)]
(1) L-Leucine <=> 4-Methyl-2-oxopentanoate. L-Leucine + 2-Oxoglutarate <=> 4-Methyl-2-oxopentanoate + L-Glutamate (R01090, EC 2.6.1.42). Catalysed by branched-chain amino acid aminotransferase: Bcat (106103390).
(2) 4-Methyl-2-oxopentanoate + Enzyme N6-(lipoyl)lysine => [Dihydrolipoyllysine-residue (2-methylpropanoyl)transferase] S-(3-methylbutanoyl)dihydrolipoyllysine. 4-Methyl-2-oxopentanoate + Thiamin diphosphate <=> 3-Methyl-1-hydroxybutyl-ThPP + CO2 (R07601, EC 1.2.4.4). Catalysed by 2-oxoisovalerate dehydrogenase E1 component subunit alpha: BckdhA (106104027); 2-oxoisovalerate dehydrogenase E1 component subunit beta: BckdhB (106106072). Then: 3-Methyl-1-hydroxybutyl-ThPP + Enzyme N6-(lipoyl)lysine <=> [Dihydrolipoyllysine-residue (2-methylpropanoyl)transferase] S-(3-methylbutanoyl)dihydrolipoyllysine + Thiamin diphosphate (R07602, EC 1.2.4.4). Catalysed by 2-oxoisovalerate dehydrogenase E1 component subunit alpha: BckdhA; 2-oxoisovalerate dehydrogenase E1 component subunit beta: BckdhB.
(3) [Dihydrolipoyllysine-residue (2-methylpropanoyl)transferase] S-(3-methylbutanoyl)dihydrolipoyllysine => 3-Methylbutanoyl-CoA + Enzyme N6-(dihydrolipoyl)lysine. 3-Methylbutanoyl-CoA + Enzyme N6-(dihydrolipoyl)lysine <=> CoA + [Dihydrolipoyllysine-residue (2-methylpropanoyl)transferase] S-(3-methylbutanoyl)dihydrolipoyllysine (R04097, EC 2.3.1.168). Catalysed by 2-oxoisovalerate dehydrogenase E2 component (dihydrolipoyl transacylase): Dbct (106105592).
(4) Enzyme N6-(dihydrolipoyl)lysine => Enzyme N6-(lipoyl)lysine. Enzyme N6-(dihydrolipoyl)lysine + NAD+ <=> Enzyme N6-(lipoyl)lysine + NADH + H+ (R07618, EC 1.8.1.4). Catalysed by dihydrolipoyl dehydrogenase: DLDH (106100662).
(5) From the product of step 3: 3-Methylbutanoyl-CoA => 3-Methylcrotonyl-CoA. 3-Methylbutanoyl-CoA + FAD <=> 3-Methylcrotonyl-CoA + FADH2 (R04095, EC 1.3.8.4, 1.3.8.7). Catalysed by acyl-CoA dehydrogenase: Mcad (106103084); isovaleryl-CoA dehydrogenase: Ivd (106101591).
(6) 3-Methylcrotonyl-CoA => 3-Methylglutaconyl-CoA. ATP + 3-Methylcrotonyl-CoA + HCO3- <=> ADP + Orthophosphate + 3-Methylglutaconyl-CoA (R04138, EC 6.4.1.4). Catalysed by 3-methylcrotonyl-CoA carboxylase alpha subunit: Mccc1 (106110964).
(7) 3-Methylglutaconyl-CoA <=> (S)-3-Hydroxy-3-methylglutaryl-CoA. (S)-3-Hydroxy-3-methylglutaryl-CoA <=> 3-Methylglutaconyl-CoA + H2O (R02085, EC 4.2.1.18). Catalysed by methylglutaconyl-CoA hydratase: 106107268.
(8) (S)-3-Hydroxy-3-methylglutaryl-CoA => Acetoacetate. (S)-3-Hydroxy-3-methylglutaryl-CoA <=> Acetyl-CoA + Acetoacetate (R01360, EC 4.1.3.4). Catalysed by hydroxymethylglutaryl-CoA lyase: Hmgc (106100787).

[Further reactions]
3-Methyl-2-oxobutanoic acid + Thiamin diphosphate => 2-Methyl-1-hydroxypropyl-ThPP. 3-Methyl-2-oxobutanoic acid + Thiamin diphosphate <=> 2-Methyl-1-hydroxypropyl-ThPP + CO2 (R07599, EC 1.2.4.4). Catalysed by 2-oxoisovalerate dehydrogenase E1 component subunit alpha: BckdhA; 2-oxoisovalerate dehydrogenase E1 component subunit beta: BckdhB.
2-Methyl-1-hydroxypropyl-ThPP + Enzyme N6-(lipoyl)lysine <=> [Dihydrolipoyllysine-residue (2-methylpropanoyl)transferase] S-(2-methylpropanoyl)dihydrolipoyllysine + Thiamin diphosphate (R07600, EC 1.2.4.4). Catalysed by 2-oxoisovalerate dehydrogenase E1 component subunit alpha: BckdhA; 2-oxoisovalerate dehydrogenase E1 component subunit beta: BckdhB.
(S)-3-Methyl-2-oxopentanoic acid + Thiamin diphosphate => 2-Methyl-1-hydroxybutyl-ThPP. (S)-3-Methyl-2-oxopentanoic acid + Thiamin diphosphate <=> 2-Methyl-1-hydroxybutyl-ThPP + CO2 (R07603, EC 1.2.4.4). Catalysed by 2-oxoisovalerate dehydrogenase E1 component subunit alpha: BckdhA; 2-oxoisovalerate dehydrogenase E1 component subunit beta: BckdhB.
Enzyme N6-(lipoyl)lysine + 2-Methyl-1-hydroxybutyl-ThPP => [Dihydrolipoyllysine-residue (2-methylpropanoyl)transferase] S-(2-methylbutanoyl)dihydrolipoyllysine + Thiamin diphosphate. 2-Methyl-1-hydroxybutyl-ThPP + Enzyme N6-(lipoyl)lysine <=> [Dihydrolipoyllysine-residue (2-methylpropanoyl)transferase] S-(2-methylbutanoyl)dihydrolipoyllysine + Thiamin diphosphate (R07604, EC 1.2.4.4). Catalysed by 2-oxoisovalerate dehydrogenase E1 component subunit alpha: BckdhA; 2-oxoisovalerate dehydrogenase E1 component subunit beta: BckdhB.
[Dihydrolipoyllysine-residue (2-methylpropanoyl)transferase] S-(2-methylbutanoyl)dihydrolipoyllysine => (S)-2-Methylbutanoyl-CoA + Enzyme N6-(dihydrolipoyl)lysine. (S)-2-Methylbutanoyl-CoA + Enzyme N6-(dihydrolipoyl)lysine <=> CoA + [Dihydrolipoyllysine-residue (2-methylpropanoyl)transferase] S-(2-methylbutanoyl)dihydrolipoyllysine (R03174, EC 2.3.1.168). Catalysed by 2-oxoisovalerate dehydrogenase E2 component (dihydrolipoyl transacylase): Dbct.
(S)-2-Methylbutanoyl-CoA => 2-Methylbut-2-enoyl-CoA. (S)-2-Methylbutanoyl-CoA + Acceptor <=> 2-Methylbut-2-enoyl-CoA + Reduced acceptor (R03172, EC 1.3.8.1, 1.3.8.5, 1.3.8.7). Catalysed by butyryl-CoA dehydrogenase: Arc42 (106109306); acyl-CoA dehydrogenase: Mcad; short-chain 2-methylacyl-CoA dehydrogenase: Acade (106104020).
2-Methylbut-2-enoyl-CoA => (2S,3S)-3-Hydroxy-2-methylbutanoyl-CoA. (2S,3S)-3-Hydroxy-2-methylbutanoyl-CoA <=> 2-Methylbut-2-enoyl-CoA + H2O (R04204, EC 4.2.1.17). Catalysed by enoyl-CoA hydratase: Echs1 (106107261); enoyl-CoA hydratase / long-chain 3-hydroxyacyl-CoA dehydrogenase: Mtpalpha (106099818).
(2S,3S)-3-Hydroxy-2-methylbutanoyl-CoA <=> 2-Methylacetoacetyl-CoA. (2S,3S)-3-Hydroxy-2-methylbutanoyl-CoA + NAD+ <=> 2-Methylacetoacetyl-CoA + NADH + H+ (R04203, EC 1.1.1.178, 1.1.1.35). Catalysed by 3-hydroxyacyl-CoA dehydrogenase: 3HCD (106105168), 106105169; 3-hydroxyacyl-CoA dehydrogenase / 3-hydroxy-2-methylbutyryl-CoA dehydrogenase: 106103284, 106104281.
2-Methylacetoacetyl-CoA => Propanoyl-CoA + Acetyl-CoA. Propanoyl-CoA + Acetyl-CoA <=> CoA + 2-Methylacetoacetyl-CoA (R00927, EC 2.3.1.16). Catalysed by acetyl-CoA acyltransferase 2: 106102070, 106102197, yip2 (106102490); acetyl-CoA acyltransferase: Mtpbeta (106102911).
Acetyl-CoA <=> Acetoacetyl-CoA. 2 Acetyl-CoA <=> CoA + Acetoacetyl-CoA (R00238, EC 2.3.1.16, 2.3.1.9). Catalysed by acetyl-CoA C-acetyltransferase: Acat1 (106103166); acetyl-CoA acyltransferase 2: 106102070, 106102197, yip2; acetyl-CoA acyltransferase: Mtpbeta.
Acetyl-CoA + Acetoacetyl-CoA => (S)-3-Hydroxy-3-methylglutaryl-CoA. (S)-3-Hydroxy-3-methylglutaryl-CoA + CoA <=> Acetyl-CoA + H2O + Acetoacetyl-CoA (R01978, EC 2.3.3.10). Catalysed by hydroxymethylglutaryl-CoA synthase: Hmg-s (106102532).
[Dihydrolipoyllysine-residue (2-methylpropanoyl)transferase] S-(2-methylpropanoyl)dihydrolipoyllysine => 2-Methylpropanoyl-CoA + Enzyme N6-(dihydrolipoyl)lysine. 2-Methylpropanoyl-CoA + Enzyme N6-(dihydrolipoyl)lysine <=> CoA + [Dihydrolipoyllysine-residue (2-methylpropanoyl)transferase] S-(2-methylpropanoyl)dihydrolipoyllysine (R02662, EC 2.3.1.168). Catalysed by 2-oxoisovalerate dehydrogenase E2 component (dihydrolipoyl transacylase): Dbct.
2-Methylpropanoyl-CoA => 2-Methylprop-2-enoyl-CoA. 2-Methylpropanoyl-CoA + Acceptor <=> 2-Methylprop-2-enoyl-CoA + Reduced acceptor (R02661, EC 1.3.8.1, 1.3.8.5, 1.3.8.7). Catalysed by butyryl-CoA dehydrogenase: Arc42; acyl-CoA dehydrogenase: Mcad; short-chain 2-methylacyl-CoA dehydrogenase: Acade.
2-Methylprop-2-enoyl-CoA => (S)-3-Hydroxyisobutyryl-CoA. 2-Methylprop-2-enoyl-CoA + H2O <=> (S)-3-Hydroxyisobutyryl-CoA (R04224, EC 4.2.1.17). Catalysed by enoyl-CoA hydratase: Echs1; enoyl-CoA hydratase / long-chain 3-hydroxyacyl-CoA dehydrogenase: Mtpalpha.
(S)-3-Hydroxyisobutyryl-CoA => (S)-3-Hydroxyisobutyrate. (S)-3-Hydroxyisobutyryl-CoA + H2O <=> CoA + (S)-3-Hydroxyisobutyrate (R05064, EC 3.1.2.4). Catalysed by 3-hydroxyisobutyryl-CoA hydrolase: Hibch (106103639).
(S)-3-Hydroxyisobutyrate <=> (S)-Methylmalonate semialdehyde. (S)-3-Hydroxyisobutyrate + NAD+ <=> (S)-Methylmalonate semialdehyde + NADH + H+ (R05066, EC 1.1.1.31). Catalysed by 3-hydroxyisobutyrate/3-hydroxypropionate dehydrogenase: hibadh (106107381).
(S)-Methylmalonate semialdehyde => Methylmalonate. (S)-Methylmalonate semialdehyde + NAD+ + H2O <=> Methylmalonate + NADH + H+ (R03869, EC 1.2.1.3). Catalysed by aldehyde dehydrogenase (NAD+): Aldh-III (106102463), 106103574, 106103769, 106103807, 106103809, Aldh (106104868), 106106425, 106106668, 106106671; aldehyde dehydrogenase family 7 member A1: Aldh7A1 (106109424).
Methylmalonate => (R)-Methylmalonyl-CoA. Methylmalonate + CoA + ATP <=> (R)-Methylmalonyl-CoA + AMP + Diphosphate (R03383, EC 6.2.1.-). Catalysed by malonyl-CoA/methylmalonyl-CoA synthetase: Acsf3 (106102907).
3-Methylcrotonyl-CoA <=> 3-Hydroxyisovaleryl-CoA. 3-Hydroxyisovaleryl-CoA <=> 3-Methylcrotonyl-CoA + H2O (R04137, EC 4.2.1.17). Catalysed by enoyl-CoA hydratase: Echs1; enoyl-CoA hydratase / long-chain 3-hydroxyacyl-CoA dehydrogenase: Mtpalpha.
Acetoacetate <=> Acetoacetyl-CoA. Succinyl-CoA + Acetoacetate <=> Succinate + Acetoacetyl-CoA (R00410, EC 2.8.3.5). Catalysed by 3-oxoacid CoA-transferase: SCOT (106105588).
L-Valine <=> 3-Methyl-2-oxobutanoic acid. L-Valine + 2-Oxoglutarate <=> 3-Methyl-2-oxobutanoic acid + L-Glutamate (R01214, EC 2.6.1.42). Catalysed by branched-chain amino acid aminotransferase: Bcat.
(R)-3-Amino-2-methylpropanoate <=> 2-Methyl-3-oxopropanoate. (R)-3-Amino-2-methylpropanoate + Pyruvate <=> 2-Methyl-3-oxopropanoate + L-Alanine (R02050, EC 2.6.1.40). Catalysed by alanine-glyoxylate transaminase / (R)-3-amino-2-methylpropionate-pyruvate transaminase: 106101731, 106101732.
2-Methyl-3-oxopropanoate => Propanoyl-CoA. 2-Methyl-3-oxopropanoate + CoA + NAD+ <=> Propanoyl-CoA + CO2 + NADH + H+ (R00922, EC 1.2.1.27). Catalysed by malonate-semialdehyde dehydrogenase (acetylating) / methylmalonate-semialdehyde dehydrogenase: 106104420.
L-Isoleucine <=> (S)-3-Methyl-2-oxopentanoic acid. L-Isoleucine + 2-Oxoglutarate <=> (S)-3-Methyl-2-oxopentanoic acid + L-Glutamate (R02199, EC 2.6.1.42). Catalysed by branched-chain amino acid aminotransferase: Bcat.
L-3-Aminoisobutanoate <=> (S)-Methylmalonate semialdehyde. L-3-Aminoisobutanoate + 2-Oxoglutarate <=> (S)-Methylmalonate semialdehyde + L-Glutamate (R04188, EC 2.6.1.22). Catalysed by 4-aminobutyrate aminotransferase / (S)-3-amino-2-methylpropionate transaminase: Gabat (106109452).
